A KEGG organism pathway
Organism: Methylobacterium brachiatum (Prokaryotes > Bacteria > Alphaproteobacteria > Methylobacterium)
Genes are placed on KEGG's reference pathway by orthology. The organism may not use every step.
Only part of this genome's gene assignments is listed here.

Reactions:
* O-Phospho-4-hydroxy-L-threonine => 2-Amino-3-oxo-4-phosphonooxybutyrate. O-Phospho-4-hydroxy-L-threonine + NAD+ <=> 2-Amino-3-oxo-4-phosphonooxybutyrate + NADH + H+ (R05681, EC 1.1.1.262). Catalysed by 4-hydroxythreonine-4-phosphate dehydrogenase: pdxA (EBB05_11870).
* 2-Amino-3-oxo-4-phosphonooxybutyrate => 3-Amino-2-oxopropyl phosphate. 2-Amino-3-oxo-4-phosphonooxybutyrate <=> 3-Amino-2-oxopropyl phosphate + CO2 (R07406, EC 1.1.1.262). Catalysed by 4-hydroxythreonine-4-phosphate dehydrogenase: pdxA.

Name of this pathway: Vitamin B6 metabolism - Methylobacterium brachiatum
KEGG pathway mbrc00750
Class: Metabolism > Metabolism of cofactors and vitamins
